Purine and Pyrimidine Biosynthesis in Lactobacillus ozensis DSM 23829 JCM 17196
Subsystem of EMBL GEMs Lactobacillus ozensis DSM 23829 JCM 17196, a genome-scale metabolic model of Lactobacillus ozensis DSM 23829 JCM 17196. It holds 24 reactions and 23 genes.
The model file names no subsystems; reactions are grouped by the subsystem or pathway that their identifiers have in BiGG, VMH, KEGG or MetaCyc, so a group may be only a fragment of its pathway.

- 5-amino-1-(5-phospho-D-ribosyl)imidazole-4-carboxylate ⇌ 5-phosphoribosyl-5-carboxyaminoimidazole in the cytosol. Phosphoribosylaminoimidazole carboxylase (mutase rxn) (EC 5.4.99.18), encoded by WP_054658033.1 or WP_056966515.1.
- L-Aspartate + Carbamoyl phosphate → N-Carbamoyl-L-aspartate + H+ + Phosphate in the cytosol. Aspartate carbamoyltransferase (EC 2.1.3.2), encoded by WP_056966417.1.
- (S)-Dihydroorotate + H2O ⇌ N-Carbamoyl-L-aspartate + H+ in the cytosol. Dihydroorotase (EC 3.5.2.3), encoded by WP_056966415.1.
- ATP + L-Glutamine + H2O + UTP → ADP + CTP + L-Glutamate + 2 H+ + Phosphate in the cytosol. CTP synthase (glutamine) (EC 6.3.4.2), encoded by WP_056965738.1.
- (S)-Dihydroorotate + O2 → Hydrogen peroxide + Orotate in the cytosol. Dihydoorotic acid dehydrogenase  irreversible (EC 1.3.99.11), encoded by WP_056966409.1.
- Orotidine 5'-phosphate + Diphosphate ⇌ Orotate + 5-Phospho-alpha-D-ribose 1-diphosphate in the cytosol. Orotate phosphoribosyltransferase (EC 2.4.2.10), encoded by WP_056965663.1.
- L-Glutamine + H2O + 5-Phospho-alpha-D-ribose 1-diphosphate → L-Glutamate + Diphosphate + 5-Phospho-beta-D-ribosylamine in the cytosol. Glutamine phosphoribosyldiphosphate amidotransferase (EC 2.4.2.14), encoded by WP_056966591.1.
- ATP + Glycine + 5-Phospho-beta-D-ribosylamine ⇌ ADP + N1-(5-Phospho-D-ribosyl)glycinamide + H+ + Phosphate in the cytosol. Phosphoribosylglycinamide synthase (EC 6.3.4.13), encoded by WP_056966585.1.
- 10-Formyltetrahydrofolate + N1-(5-Phospho-D-ribosyl)glycinamide ⇌ N2-Formyl-N1-(5-phospho-D-ribosyl)glycinamide + H+ + 5,6,7,8-Tetrahydrofolate in the cytosol. Phosphoribosylglycinamide formyltransferase (EC 2.1.2.2), encoded by WP_056966588.1.
- 10-Formyltetrahydrofolate + 5-Amino-1-(5-Phospho-D-ribosyl)imidazole-4-carboxamide ⇌ 5-Formamido-1-(5-phospho-D-ribosyl)imidazole-4-carboxamide + 5,6,7,8-Tetrahydrofolate in the cytosol. Phosphoribosylaminoimidazolecarboxamide formyltransferase (EC 2.1.2.3), encoded by WP_056966586.1.
- H2O + IMP ⇌ 5-Formamido-1-(5-phospho-D-ribosyl)imidazole-4-carboxamide in the cytosol. IMP cyclohydrolase (EC 3.5.4.10), encoded by WP_056966586.1.
- H+ + Orotidine 5'-phosphate → CO2 + UMP in the cytosol. Orotidine-5'-phosphate decarboxylase (EC 4.1.1.23), encoded by WP_056965664.1.
- ATP + 2-(Formamido)-N1-(5-phospho-D-ribosyl)acetamidine → ADP + 5-amino-1-(5-phospho-D-ribosyl)imidazole + 2 H+ + Phosphate in the cytosol. Phosphoribosylaminoimidazole synthase (EC 6.3.3.1), encoded by WP_054658035.1.
- 5-amino-1-(5-phospho-D-ribosyl)imidazole + ATP + Bicarbonate → 5-phosphoribosyl-5-carboxyaminoimidazole + ADP + H+ + Phosphate in the cytosol. Phosphoribosylaminoimidazole carboxylase (EC 6.3.4.18), encoded by WP_056966515.1 or WP_056966600.1.
- 5-amino-1-(5-phospho-D-ribosyl)imidazole-4-carboxylate + L-Aspartate + ATP → (S)-2-[5-Amino-1-(5-phospho-D-ribosyl)imidazole-4-carboxamido]succinate + ADP + H+ + Phosphate in the cytosol. Phosphoribosylaminoimidazolesuccinocarboxamide synthase (EC 6.3.2.6), encoded by WP_056966599.1.
- (S)-2-[5-Amino-1-(5-phospho-D-ribosyl)imidazole-4-carboxamido]succinate ⇌ 5-Amino-1-(5-Phospho-D-ribosyl)imidazole-4-carboxamide + Fumarate in the cytosol. Adenylosuccinate lyase (EC 4.3.2.2), encoded by WP_056965880.1.
- N6-(1,2-Dicarboxyethyl)-AMP ⇌ AMP + Fumarate in the cytosol. Adenylsuccinate lyase (EC 4.3.2.2), encoded by WP_056965880.1.
- (S)-Dihydroorotate + Fumarate → Orotate + Succinate in the cytosol. Fumarate dependent DHORD (EC 1.3.98.1), encoded by WP_056966409.1.
- L-Aspartate + GTP + IMP → N6-(1,2-Dicarboxyethyl)-AMP + GDP + 2 H+ + Phosphate in the cytosol. Adenylosuccinate synthase (EC 6.3.4.4), encoded by WP_056965882.1.
- DATP + GMP ⇌ DADP + GDP in the cytosol. Guanylate kinase  GMPdATP (EC 2.7.4.8), encoded by WP_054657132.1 or WP_054658801.1.
- GMP + 2 H+ + NADPH → IMP + NADP+ + Ammonium in the cytosol. GMP reductase (EC 1.7.1.7), encoded by WP_056965884.1.
- H2O + IMP + NAD+ → H+ + NADH + Xanthosine 5'-phosphate in the cytosol. IMP dehydrogenase (EC 1.1.1.205), encoded by WP_054658626.1.
- ATP + Ammonium + Xanthosine 5'-phosphate → AMP + GMP + 2 H+ + Diphosphate in the cytosol. GMP synthase (EC 6.3.5.2), encoded by WP_054658133.1.
- ATP + L-Glutamine + H2O + Xanthosine 5'-phosphate → AMP + L-Glutamate + GMP + 2 H+ + Diphosphate in the cytosol. GMP synthase (EC 6.3.5.2), encoded by WP_054658133.1 or WP_082605282.1.

Genes: WP_056965880.1, WP_056965882.1, WP_056966586.1, WP_056966515.1, WP_056966600.1, WP_054658033.1, WP_056966417.1, WP_056965738.1, WP_056966409.1, WP_056966415.1, WP_056966588.1, WP_054657132.1, WP_054658801.1, WP_056966591.1, WP_056965884.1, WP_054658133.1, WP_082605282.1, WP_054658626.1, WP_056965664.1, WP_056965663.1, WP_056966585.1, WP_054658035.1, WP_056966599.1